Organism: Oryza brachyantha
Source: MapMan bin assignment (PLAZA 5.0)

Genes assigned to this bin (3):
- OB05G32700
- LOC102705851 (CDP-diacylglycerol--serine O-phosphatidyltransferase 1)
- OB01G35930

MapMan bin: Lipid metabolism > glycerolipid biosynthesis > phosphatidylserine > base-exchange pathway > base-exchange-type phosphatidylserine synthase
Identifier: 5.2.6.1.1
Parent bin: Lipid metabolism > glycerolipid biosynthesis > phosphatidylserine > base-exchange pathway
